EMBL GEMs Vagococcus penaei CD276: Purine and Pyrimidine Biosynthesis
Organism: Vagococcus penaei CD276
20 reactions and 22 genes.
The model file names no subsystems; reactions are grouped by the subsystem or pathway that their identifiers have in BiGG, VMH, KEGG or MetaCyc, so a group may be only a fragment of its pathway.

1. Phosphoribosylaminoimidazole carboxylase, EC 6.3.4.18
   5-amino-1-(5-phospho-D-ribosyl)imidazole + ATP + Bicarbonate => 5-phosphoribosyl-5-carboxyaminoimidazole + ADP + H+ + Phosphate  (cytosol)
   Genes: WP_077276415.1

2. Phosphoribosylaminoimidazole carboxylase (mutase rxn), EC 5.4.99.18
   5-amino-1-(5-phospho-D-ribosyl)imidazole-4-carboxylate <=> 5-phosphoribosyl-5-carboxyaminoimidazole  (cytosol)
   Genes: WP_077275368.1

3. Aspartate carbamoyltransferase, EC 2.1.3.2
   L-Aspartate + Carbamoyl phosphate => N-Carbamoyl-L-aspartate + H+ + Phosphate  (cytosol)
   Genes: WP_077274940.1

4. Dihydroorotase, EC 3.5.2.3
   (S)-Dihydroorotate + H2O <=> N-Carbamoyl-L-aspartate + H+  (cytosol)
   Genes: WP_077274941.1

5. CTP synthase (glutamine), EC 6.3.4.2
   ATP + L-Glutamine + H2O + UTP => ADP + CTP + L-Glutamate + 2 H+ + Phosphate  (cytosol)
   Genes: WP_077275151.1

6. Dihydoorotic acid dehydrogenase  irreversible, EC 1.3.99.11
   (S)-Dihydroorotate + O2 => Hydrogen peroxide + Orotate  (cytosol)
   Genes: WP_077274944.1 and WP_077274945.1

7. Orotate phosphoribosyltransferase, EC 2.4.2.10
   Orotidine 5'-phosphate + Diphosphate <=> Orotate + 5-Phospho-alpha-D-ribose 1-diphosphate  (cytosol)
   Genes: WP_077274947.1

8. Glutamine phosphoribosyldiphosphate amidotransferase, EC 2.4.2.14
   L-Glutamine + H2O + 5-Phospho-alpha-D-ribose 1-diphosphate => L-Glutamate + Diphosphate + 5-Phospho-beta-D-ribosylamine  (cytosol)
   Genes: WP_077275361.1

9. Phosphoribosylglycinamide synthase, EC 6.3.4.13
   ATP + Glycine + 5-Phospho-beta-D-ribosylamine <=> ADP + N1-(5-Phospho-D-ribosyl)glycinamide + H+ + Phosphate  (cytosol)
   Genes: WP_077275357.1

10. Phosphoribosylglycinamide formyltransferase, EC 2.1.2.2
   10-Formyltetrahydrofolate + N1-(5-Phospho-D-ribosyl)glycinamide <=> N2-Formyl-N1-(5-phospho-D-ribosyl)glycinamide + H+ + 5,6,7,8-Tetrahydrofolate  (cytosol)
   Genes: WP_077275359.1

11. Phosphoribosylaminoimidazolecarboxamide formyltransferase, EC 2.1.2.3
   10-Formyltetrahydrofolate + 5-Amino-1-(5-Phospho-D-ribosyl)imidazole-4-carboxamide <=> 5-Formamido-1-(5-phospho-D-ribosyl)imidazole-4-carboxamide + 5,6,7,8-Tetrahydrofolate  (cytosol)
   Genes: WP_077275358.1

12. Orotidine-5'-phosphate decarboxylase, EC 4.1.1.23
   H+ + Orotidine 5'-phosphate => CO2 + UMP  (cytosol)
   Genes: WP_077274946.1

13. Phosphoribosylaminoimidazolesuccinocarboxamide synthase, EC 6.3.2.6
   5-amino-1-(5-phospho-D-ribosyl)imidazole-4-carboxylate + L-Aspartate + ATP => (S)-2-[5-Amino-1-(5-phospho-D-ribosyl)imidazole-4-carboxamido]succinate + ADP + H+ + Phosphate  (cytosol)
   Genes: WP_077275365.1

14. Adenylosuccinate lyase, EC 4.3.2.2
   (S)-2-[5-Amino-1-(5-phospho-D-ribosyl)imidazole-4-carboxamido]succinate <=> 5-Amino-1-(5-Phospho-D-ribosyl)imidazole-4-carboxamide + Fumarate  (cytosol)
   Genes: WP_077275366.1

15. Adenylsuccinate lyase, EC 4.3.2.2
   N6-(1,2-Dicarboxyethyl)-AMP <=> AMP + Fumarate  (cytosol)
   Genes: WP_077275366.1

16. Adenylosuccinate synthase, EC 6.3.4.4
   L-Aspartate + GTP + IMP => N6-(1,2-Dicarboxyethyl)-AMP + GDP + 2 H+ + Phosphate  (cytosol)
   Genes: WP_077275980.1

17. Guanylate kinase  GMPdATP, EC 2.7.4.8
   DATP + GMP <=> DADP + GDP  (cytosol)
   Genes: WP_077276132.1

18. GMP reductase, EC 1.7.1.7
   GMP + 2 H+ + NADPH => IMP + NADP+ + Ammonium  (cytosol)
   Genes: WP_077276420.1

19. IMP dehydrogenase, EC 1.1.1.205
   H2O + IMP + NAD+ => H+ + NADH + Xanthosine 5'-phosphate  (cytosol)
   Genes: WP_077275950.1 or WP_077276314.1

20. GMP synthase, EC 6.3.5.2
   ATP + L-Glutamine + H2O + Xanthosine 5'-phosphate => AMP + L-Glutamate + GMP + 2 H+ + Diphosphate  (cytosol)
   Genes: WP_077275665.1 or WP_077276776.1